Organism: Salvia bowleyana
Source: MapMan bin assignment (PLAZA 5.0)

Genes assigned to this bin (10):
SalBow4G1033, SalBow7G2091, SalBow1G6539, SalBow8G3256, SalBow6G6034, SalBow4G3210, SalBow8G1468, SalBow2G2321, SalBow8G1052, SalBow8G0916

MapMan bin: Solute transport > carrier-mediated transport > APC superfamily > AAAP family > amino acid transporter (AAP)
Identifier: 24.2.3.4.1
Parent bin: Solute transport > carrier-mediated transport > APC superfamily > AAAP family
